Organism: Dentipellis fragilis. Proteins placed by automatic annotation (unreviewed entries).

Sub-pathway: chorismate from D-erythrose 4-phosphate and phosphoenolpyruvate
Step 1 of 7: 3-deoxy-7-phosphoheptulonate synthase (EC 2.5.1.54). Genes: EVG20_g11343 (A0A4Y9XKL7), EVG20_g6311 (A0A4Y9YP18)
  D-erythrose 4-phosphate + phosphoenolpyruvate + H2O = 7-phospho-2-dehydro-3-deoxy-D-arabino-heptonate + phosphate [RHEA:14717]
Step 6 of 7: 3-phosphoshikimate 1-carboxyvinyltransferase (EC 2.5.1.19); shikimate kinase (EC 2.7.1.71). Genes: EVG20_g9094 (A0A4Y9Y3N3)
  3-phosphoshikimate + phosphoenolpyruvate = 5-O-(1-carboxyvinyl)-3-phosphoshikimate + phosphate [RHEA:21256]
  shikimate + ATP = 3-phosphoshikimate + ADP + H(+) [RHEA:13121]
Step 7 of 7: chorismate synthase (EC 4.2.3.5). Genes: EVG20_g10162 (A0A4Y9XT84)
  5-O-(1-carboxyvinyl)-3-phosphoshikimate = chorismate + phosphate [RHEA:21020]

Pathway: chorismate biosynthesis (metabolic intermediate biosynthesis) in Dentipellis fragilis.
